# Lipoic acid metabolism - Pseudomonas mosselii
KEGG pathway pmol00785
Organism: Pseudomonas mosselii (Prokaryotes > Bacteria > other Gammaproteobacteria > Pseudomonas)
Derived from the reference map by orthology, which does not show that the pathway is active here.
Only part of this genome's gene assignments is listed here.
Class: Metabolism > Metabolism of cofactors and vitamins

[Pyruvate oxidation, pyruvate => acetyl-CoA (module M00307, complete in this genome)]
Step 1: Pyruvate + Thiamin diphosphate => 2-(alpha-Hydroxyethyl)thiamine diphosphate. Pyruvate + Thiamin diphosphate <=> 2-(alpha-Hydroxyethyl)thiamine diphosphate + CO2 (R00014, EC 1.2.4.1). Catalysed by pyruvate dehydrogenase E1 component: aceE (CLJ08_14640).
Step 2: 2-(alpha-Hydroxyethyl)thiamine diphosphate + Enzyme N6-(lipoyl)lysine <=> [Dihydrolipoyllysine-residue acetyltransferase] S-acetyldihydrolipoyllysine + Thiamin diphosphate (R03270, EC 1.2.4.1). Catalysed by pyruvate dehydrogenase E1 component: aceE.
Step 3: [Dihydrolipoyllysine-residue acetyltransferase] S-acetyldihydrolipoyllysine => Acetyl-CoA + Enzyme N6-(dihydrolipoyl)lysine. Acetyl-CoA + Enzyme N6-(dihydrolipoyl)lysine <=> CoA + [Dihydrolipoyllysine-residue acetyltransferase] S-acetyldihydrolipoyllysine (R02569, EC 2.3.1.12). Catalysed by pyruvate dehydrogenase E2 component (dihydrolipoyllysine-residue acetyltransferase): aceF (CLJ08_14635).
  Alternative to steps 1-3: Pyruvate => Acetyl-CoA. Pyruvate + CoA + NAD+ <=> Acetyl-CoA + CO2 + NADH + H+ (R00209, EC 1.2.1.104). Catalysed by pyruvate dehydrogenase E1 component: aceE; dihydrolipoyl dehydrogenase: lpdA (CLJ08_04375), lpdA (CLJ08_13080), lpdA (CLJ08_20260); pyruvate dehydrogenase E2 component (dihydrolipoyllysine-residue acetyltransferase): aceF.
Step 4: Enzyme N6-(dihydrolipoyl)lysine <=> Enzyme N6-(lipoyl)lysine. Enzyme N6-(dihydrolipoyl)lysine + NAD+ <=> Enzyme N6-(lipoyl)lysine + NADH + H+ (R07618, EC 1.8.1.4). Catalysed by dihydrolipoyl dehydrogenase: lpdA.

[Lipoic acid biosynthesis, plants and bacteria, octanoyl-ACP => dihydrolipoyl-E2/H (module M00881, complete in this genome)]
Step 1: Octanoyl-[acp] => [Lipoyl-carrier protein E2]-N6-octanoyl-L-lysine. Octanoyl-[acp] + Lipoyl-carrier protein E2 <=> [Lipoyl-carrier protein E2]-N6-octanoyl-L-lysine + Acyl-carrier protein (R12427, EC 2.3.1.181). Catalysed by lipoyl(octanoyl) transferase: CLJ08_15925.
Step 2: [Lipoyl-carrier protein E2]-N6-octanoyl-L-lysine => Enzyme N6-(dihydrolipoyl)lysine. [Lipoyl-carrier protein E2]-N6-octanoyl-L-lysine + [Fe-S] cluster scaffold protein carrying a [4Fe-4S]2+ cluster + 2 S-Adenosyl-L-methionine + 2 Reduced [2Fe-2S] ferredoxin + 8 H+ <=> Enzyme N6-(dihydrolipoyl)lysine + [Fe-S] cluster scaffold protein + 2 Hydrogen sulfide + 4 Fe2+ + 2 L-Methionine + 2 5'-Deoxyadenosine + 2 Oxidized [2Fe-2S] ferredoxin (R12423, EC 2.8.1.8). Catalysed by lipoyl synthase: lipA (CLJ08_15930).
Step 3: From the substrate of step 1: Octanoyl-[acp] => [Glycine cleavage system H]-N6-octanoyl-L-lysine. Octanoyl-[acp] + Glycine cleavage system H <=> [Glycine cleavage system H]-N6-octanoyl-L-lysine + Acyl-carrier protein (R12428, EC 2.3.1.181). Catalysed by lipoyl(octanoyl) transferase: CLJ08_15925.
Step 4: [Glycine cleavage system H]-N6-octanoyl-L-lysine => Dihydrolipoylprotein. [Glycine cleavage system H]-N6-octanoyl-L-lysine + [Fe-S] cluster scaffold protein carrying a [4Fe-4S]2+ cluster + 2 S-Adenosyl-L-methionine + 2 Reduced [2Fe-2S] ferredoxin + 8 H+ <=> Dihydrolipoylprotein + [Fe-S] cluster scaffold protein + 2 Hydrogen sulfide + 4 Fe2+ + 2 L-Methionine + 2 5'-Deoxyadenosine + 2 Oxidized [2Fe-2S] ferredoxin (R12424, EC 2.8.1.8). Catalysed by lipoyl synthase: lipA.

[Glycine cleavage system (module M00621, partly present)]
Step 1: Glycine + Lipoylprotein => [Protein]-S8-aminomethyldihydrolipoyllysine + CO2. Reaction R03425.
Step 2: [Protein]-S8-aminomethyldihydrolipoyllysine + Tetrahydrofolate <=> Dihydrolipoylprotein + 5,10-Methylenetetrahydrofolate + Ammonia (R04125, EC 2.1.2.10). Catalysed by glycine cleavage system T protein (aminomethyltransferase): gcvT (CLJ08_11630), gcvT (CLJ08_17985).
Step 3: Dihydrolipoylprotein <=> Lipoylprotein. Dihydrolipoylprotein + NAD+ <=> Lipoylprotein + NADH + H+ (R03815, EC 1.8.1.4). Catalysed by dihydrolipoyl dehydrogenase: lpdA.
Step 4: From the substrate of step 2: Glycine + Tetrahydrofolate => Ammonia + 5,10-Methylenetetrahydrofolate. Glycine + Tetrahydrofolate + NAD+ <=> 5,10-Methylenetetrahydrofolate + Ammonia + CO2 + NADH + H+ (R01221, EC 1.4.1.27). Catalysed by dihydrolipoyl dehydrogenase: lpdA; glycine cleavage system T protein (aminomethyltransferase): gcvT; glycine cleavage system H protein: gcvH (CLJ08_11625), gcvH (CLJ08_18000).

[Further reactions]
  2-Oxoglutarate + Thiamin diphosphate => 3-Carboxy-1-hydroxypropyl-ThPP. 2-Oxoglutarate + Thiamin diphosphate <=> 3-Carboxy-1-hydroxypropyl-ThPP + CO2 (R00621, EC 1.2.4.2). Catalysed by 2-oxoglutarate dehydrogenase E1 component: CLJ08_04385.
  3-Carboxy-1-hydroxypropyl-ThPP + Enzyme N6-(lipoyl)lysine <=> [Dihydrolipoyllysine-residue succinyltransferase] S-succinyldihydrolipoyllysine + Thiamin diphosphate (R03316, EC 1.2.4.2). Catalysed by 2-oxoglutarate dehydrogenase E1 component: CLJ08_04385.
  [Dihydrolipoyllysine-residue succinyltransferase] S-glutaryldihydrolipoyllysine => Enzyme N6-(dihydrolipoyl)lysine + Glutaryl-CoA. Glutaryl-CoA + Enzyme N6-(dihydrolipoyl)lysine <=> CoA + [Dihydrolipoyllysine-residue succinyltransferase] S-glutaryldihydrolipoyllysine (R02571, EC 2.3.1.61). Catalysed by 2-oxoglutarate dehydrogenase E2 component (dihydrolipoamide succinyltransferase): CLJ08_04380.
  [Dihydrolipoyllysine-residue succinyltransferase] S-succinyldihydrolipoyllysine => Succinyl-CoA + Enzyme N6-(dihydrolipoyl)lysine. Succinyl-CoA + Enzyme N6-(dihydrolipoyl)lysine <=> CoA + [Dihydrolipoyllysine-residue succinyltransferase] S-succinyldihydrolipoyllysine (R02570, EC 2.3.1.61). Catalysed by 2-oxoglutarate dehydrogenase E2 component (dihydrolipoamide succinyltransferase): CLJ08_04380.

[Modules complete in this genome]
  Pyruvate oxidation, pyruvate => acetyl-CoA (M00307)
  Lipoic acid biosynthesis, plants and bacteria, octanoyl-ACP => dihydrolipoyl-E2/H (M00881)
